# Mismatch repair - Cavenderia fasciculata (cellular slime mold)
KEGG pathway dfa03430
Organism: Cavenderia fasciculata (cellular slime mold) (Eukaryotes > Protists > Amoebozoa > Dictyostelia)
Derived from the reference map by orthology, which does not show that the pathway is active here.
Class: Genetic Information Processing > Replication and repair

DNA mismatch repair (MMR) is a highly conserved biological pathway that plays a key role in maintaining genomic stability. MMR corrects DNA mismatches generated during DNA replication, thereby preventing mutations from becoming permanent in dividing cells. MMR also suppresses homologous recombination and was recently shown to play a role in DNA damage signaling. Defects in MMR are associated with genome-wide instability, predisposition to certain types of cancer including HNPCC, resistance to certain chemotherapeutic agents, and abnormalities in meiosis and sterility in mammalian systems. The Escherichia coli MMR pathway has been extensively studied and is well characterized. In E. coli, the mismatch-activated MutS-MutL-ATP complex licenses MutH to incise the nearest unmethylated GATC sequence. UvrD and an exonuclease generate a gap. This gap is filled by pol III and DNA ligase. The GATC sites are then methylated by Dam. Several human MMR proteins have been identified based on their homology to E. coli MMR proteins. These include human homologs of MutS and MutL. Although E. coli MutS and MutL proteins are homodimers, human MutS and MutL homologs are heterodimers. The role of hemimethylated dGATC sites as a signal for strand discrimination is not conserved from E. coli to human. Human MMR is presumed to be nick-directed in vivo, and is thought to discriminate daughter and template strands using a strand-specific nick.

Genes:
- pms1 (DFA_09853): MutL DNA mismatch repair protein [K10858]
- mlh1 (DFA_03614): MutL DNA mismatch repair protein [K08734]
- msh6 (DFA_09956): mutS like protein [K08737]
- msh2 (DFA_02479): mutS like protein [K08735]
- msh3 (DFA_00628): mutS like protein [K08736]
- mlh3 (DFA_02289): MutL DNA mismatch repair protein [K08739]
- rfc1 (DFA_01781): replication factor C subunit [K10754]
- rfc2 (DFA_10865): replication factor C subunit [K10755]
- rfc4 (DFA_02273): replication factor C subunit [K10755]
- rfc5 (DFA_05360): replication factor C subunit [K10756]
- rfc3 (DFA_09939): replication factor C subunit [K10756]
- pcna (DFA_09637): proliferating cell nuclear antigen [K04802]
- exo1 (DFA_03650): 5'3'-exonuclease N- and I-domain-containing protein [K10746; EC 3.1.-.-]
- rfa1 (DFA_11249): putative ssDNA-binding protein [K07466]
- polD1 (DFA_11259): DNA polymerase delta catalytic subunit [K02327; EC 2.7.7.7]
- polD2 (DFA_00408): DNA polymerase delta subunit 2 [K02328]
- DFA_10336: hypothetical protein [K03504]
- lig1 (DFA_07246): DNA ligase I [K10747; EC 6.5.1.1, 6.5.1.6, 6.5.1.7]
